A KEGG organism pathway
Organism: Cuculus canorus (common cuckoo) (Eukaryotes > Animals > Birds > other Neoaves)
Derived from the reference map by orthology, which does not show that the pathway is active here.
Only part of this genome's gene assignments is listed here.

Interactions and regulation (reference wiring, genes placed by orthology):
Key: -> activation, -| inhibition, => induced expression, =| repressed expression, --- binding, -+- dissociation, ..> indirect effect, -/- lost interaction, ... state change.
NECTIN1/NECTIN3/NECTIN4 --- NECTIN1/NECTIN3/NECTIN4
NECTIN1/NECTIN3/NECTIN4 -> PARD3
NECTIN1/NECTIN3/NECTIN4 ..> SRC
SRC -> FARP2 (phosphorylation)
SRC ..> RAC1/RAC2/RAC3
FARP2 -> CDC42
CDC42 -> WASL; IQGAP1
CDC42 ..> RAC1/RAC2/RAC3
WASL -> ACTG1/ACTB/104066279 [ACTB_G1]
ACTG1/ACTB/104066279 [ACTB_G1] --- ACTN1/ACTN4; VCL; TJP1; CTNNA2/CTNNA3/CTNNA1
ACTN1/ACTN4 --- LMO7; SSX2IP
LMO7 --- AFDN
AFDN --- NECTIN1/NECTIN3/NECTIN4
AFDN -> ACTG1/ACTB/104066279 [ACTB_G1]
SSX2IP --- AFDN
CTNNA2/CTNNA3/CTNNA1 --- ACTN1/ACTN4; VCL; CTNNB1
VCL --- SORBS1
SORBS1 --- AFDN
IQGAP1 -> ACTG1/ACTB/104066279 [ACTB_G1]
RAC1/RAC2/RAC3 -> IQGAP1; the complex of WASF2 group (WASF2, WASF1, WASF3, 104058414 [WASF3]) + BAIAP2
the complex of WASF2 group + BAIAP2 -> ACTG1/ACTB/104066279 [ACTB_G1]
CTNND1 -> RAC1 group (RAC1, CDC42, RAC2, RAC3)
RAC1 group -| IQGAP1
ACP1 -> CTNNB1 (dephosphorylation)
PTPRM -> CTNNB1; CTNND1 (dephosphorylation)
CDH1 --- CDH1; CTNNB1
CSNK2A2/CSNK2A1/CSNK2B -> CTNNB1 (phosphorylation)
RHOA -> ACTG1/ACTB/104066279 [ACTB_G1]
PTPRB -> CTNNB1 (dephosphorylation)
PTPRF -> CTNNB1 (dephosphorylation)
PTPN1 -> CTNNB1 (dephosphorylation)
PTPN6 -> CTNND1 (dephosphorylation)
PTPRJ -> CTNND1 (dephosphorylation)
CTNND1 -| RHOA
TCF7 group (TCF7, TCF7L1, TCF7L2, LEF1) --- CTNNB1
IGF1R -| CTNNB1 (phosphorylation)
CTNNB1 -> CTNNB1
CDH1 -+- CDH1; CTNNB1
IQGAP1 -| CTNNB1
SRC -| CTNNB1 (phosphorylation)
YES1 -| CTNND1 (phosphorylation)
YES1 -> FGR/FYN; FER (phosphorylation)
FER -| CTNNB1; CTNND1 (phosphorylation)
FGR/FYN -| CTNNB1; CTNND1 (phosphorylation)
CTNNA2/CTNNA3/CTNNA1 -+- CTNNB1; ACTG1/ACTB/104066279 [ACTB_G1]
CTNNA2/CTNNA3/CTNNA1 --- TJP1; AFDN
ACTG1/ACTB/104066279 [ACTB_G1] --- AFDN
CDH5 --- CDH5
CDH5 --- CTNNB1
CTNNB1 --- CCM2
CCM2 --- PDCD10; SMURF2/SMURF1
SMURF2/SMURF1 -| RHOA (ubiquitination)
RHOA -> ROCK1/ROCK2
ROCK1/ROCK2 -> MYL2 group (MYL2, MYL9, MYL10, MYL11) (phosphorylation)
MET -| CTNND1; CTNNB1 (phosphorylation)
EGFR/ERBB2 -| CTNND1; CTNNB1 (phosphorylation)
EGFR/ERBB2 ..> MAPK1
MAPK1 ..> SNAI2
FGFR1 ..> SNAI1
TGFBR2/104068637 [TGFBR2]/104055753 [TGFBR1] ..> SNAI1; the complex of SMAD4/128850261 [SMAD4] + SMAD3
KRIT1 --- CCM2; RAP1A/RAP1B
RAP1A/RAP1B --- RADIL
ARHGAP29 -| RHOA
MAP3K7 -> NLK (phosphorylation)

Genes:
CTNNB1 (104068836): catenin beta 1 [K02105]
TCF7 (104060926): transcription factor 7 isoform X1 [K02620]
CSNK2A2 (104059396): casein kinase II subunit alpha' [K03097; EC 2.7.11.1]
CSNK2A1 (104060806): casein kinase II subunit alpha [K03097; EC 2.7.11.1]
CSNK2B (128849600): casein kinase II subunit beta [K03115]
PARD3 (104066668): partitioning defective protein 3 [K04237]
RAP1A (104060011): ras-related protein Rap-1A isoform X1 [K04353]
EGFR (104065959): epidermal growth factor receptor isoform X1 [K04361; EC 2.7.10.1]
FGFR1 (104068578): fibroblast growth factor receptor 1 isoform X1 [K04362; EC 2.7.10.1]
MAPK1 (104064060): mitogen-activated protein kinase 1 [K04371; EC 2.7.11.24]
TGFBR2 (104067611): TGF-beta receptor type-2 [K04388; EC 2.7.11.30]
104068637: TGF-beta receptor type-2 [K04388; EC 2.7.11.30]
RAC1 (104063796): ras-related C3 botulinum toxin substrate 1 [K04392]
CDC42 (104065416): cell division control protein 42 homolog isoform X1 [K04393]
MAP3K7 (104068232): mitogen-activated protein kinase kinase kinase 7 isoform X1 [K04427; EC 2.7.11.25]
NLK (104064986): serine/threonine-protein kinase NLK isoform X1 [K04468; EC 2.7.11.24]
TCF7L1 (104067006): transcription factor 7-like 1 isoform X1 [K04490]
TCF7L2 (104067818): transcription factor 7-like 2 isoform X1 [K04491]
LEF1 (104062883): lymphoid enhancer-binding factor 1 isoform X1 [K04492]
EP300 (104055501): histone acetyltransferase p300 isoform X1 [K04498; EC 2.3.1.48]
CREBBP (104068132): CREB-binding protein isoform X1 [K04498; EC 2.3.1.48]
SMAD4 (104061405): mothers against decapentaplegic homolog 4 [K04501]
128850261: mothers against decapentaplegic homolog 4 [K04501]
RHOA (104066713): transforming protein RhoA [K04513]
ROCK1 (104063001): rho-associated protein kinase 1 isoform X1 [K04514; EC 2.7.11.39]
INSR (104060956): insulin receptor [K04527; EC 2.7.10.1]
104055753: LOW QUALITY PROTEIN: TGF-beta receptor type-1 [K04674; EC 2.7.11.30]
SMURF2 (104061909): E3 ubiquitin-protein ligase SMURF2 isoform X1 [K04678; EC 2.3.2.26]
SMURF1 (104062539): E3 ubiquitin-protein ligase SMURF1 isoform X1 [K04678; EC 2.3.2.26]
ERBB2 (104067826): receptor tyrosine-protein kinase erbB-2 [K05083; EC 2.7.10.1]
IGF1R (104062934): insulin-like growth factor 1 receptor isoform X1 [K05087; EC 2.7.10.1]
MET (104064326): hepatocyte growth factor receptor isoform X1 [K05099; EC 2.7.10.1]
BAIAP2 (104059443): BAI1-associated protein 2 [K05627]
CDH1 (104055001): cadherin-1 [K05689]
CTNND1 (104062065): catenin (cadherin-associated protein), delta 1 [K05690]
CTNNA2 (104059198): catenin alpha [K05691]
CTNNA3 (104065675): catenin alpha [K05691]
CTNNA1 (104065698): catenin alpha [K05691]
ACTG1 (104059446): actin, cytoplasmic 2 [K05692]
ACTB (104062514): actin, cytoplasmic 1 isoform X1 [K05692]
104066279: actin, cytoplasmic type 5 isoform X1 [K05692]
PTPRM (104065524): receptor-type tyrosine-protein phosphatase mu isoform X1 [K05693; EC 3.1.3.48]
PTPRB (104063996): receptor-type tyrosine-protein phosphatase beta isoform X1 [K05694; EC 3.1.3.48]
PTPRF (104057541): receptor-type tyrosine-protein phosphatase F isoform X1 [K05695; EC 3.1.3.48]
PTPN1 (104057384): tyrosine-protein phosphatase non-receptor type 1 isoform X1 [K05696; EC 3.1.3.48]
PTPN6 (104064361): tyrosine-protein phosphatase non-receptor type 6 isoform X1 [K05697; EC 3.1.3.48]
PTPRJ (104068964): receptor-type tyrosine-protein phosphatase eta [K05698; EC 3.1.3.48]
ACTN1 (104062735): actinin alpha 1/4 [K05699]
ACTN4 (104068688): actinin alpha 1/4 [K05699]
VCL (104067926): vinculin [K05700]
TJP1 (104054351): tight junction protein 1 [K05701]
AFDN (104056495): afadin [K05702]
FGR (104054815): tyrosine-protein kinase Fgr [K05703; EC 2.7.10.2]
FYN (104062740): tyrosine-protein kinase Fyn [K05703; EC 2.7.10.2]
SRC (104057050): proto-oncogene tyrosine-protein kinase Src isoform X1 [K05704; EC 2.7.10.2]
YES1 (104065482): tyrosine-protein kinase Yes [K05705; EC 2.7.10.2]
SNAI2 (104059973): zinc finger protein SNAI2 [K05706]
SNAI1 (104057402): zinc finger protein SNAI1 [K05707]
WASF2 (104056300): WAS protein family, member 2 [K05748]
WASF1 (104062756): WAS protein family, member 1 [K05753]
NECTIN1 (104067179): nectin-1 isoform X3 [K06081]
FARP2 (104065259): FERM, RhoGEF and pleckstrin domain protein 2 [K06082]
104058414: WAS protein family, member 3 [K06083]
WASF3 (104064158): WAS protein family, member 3 [K06083]
LMO7 (104054962): F-box protein 20 [K06084]
SSX2IP (104055204): synovial sarcoma, X breakpoint 2 interacting protein [K06085]
SORBS1 (104060043): sorbin and SH3 domain containing protein 1 [K06086]
CDH5 (104067232): cadherin-5 isoform X1 [K06533]
NECTIN3 (104056000): nectin-3 isoform X1 [K06592]
NECTIN4 (128849425): poliovirus receptor-related 4 [K06593]
RAP1B (104061349): ras-related protein Rap-1b [K07836]
RAC2 (104065865): ras-related C3 botulinum toxin substrate 2 [K07860]
RAC3 (104057598): ras-related C3 botulinum toxin substrate 3 [K07861]
FER (104061121): tyrosine-protein kinase Fer isoform X1 [K08889; EC 2.7.10.2]
MYL2 (104058811): myosin regulatory light chain 2, ventricular/cardiac muscle isoform [K10351]
MYL9 (104063213): myosin regulatory light chain 9 [K12755]
MYL10 (104058623): myosin regulatory light chain 10 [K12756]
MYL11 (128850063): fast skeletal myosin light chain 2 [K12758]
ACP1 (104066986): low molecular weight phosphotyrosine protein phosphatase isoform X2 [K14394; EC 3.1.3.2, 3.1.3.48]
IQGAP1 (104056427): Ras GTPase-activating-like protein IQGAP1 [K16848]
ROCK2 (104058169): rho-associated protein kinase 2 [K17388; EC 2.7.11.39]
KRIT1 (104057508): Krev interaction trapped protein 1 [K17705]
PDCD10 (104062931): programmed cell death protein 10 [K18269]
ARHGAP29 (104061553): Rho GTPase-activating protein 29 [K20644]
SMAD3 (104065164): mothers against decapentaplegic homolog 3 isoform X1 [K23605]
WASL (104061614): neural Wiskott-Aldrich syndrome protein [K23612]
CCM2 (104062972): cerebral cavernous malformations 2 [K26416]
RADIL (104062544): Ras-associating and dilute domain-containing protein [K26418]

Name of this pathway: Adherens junction - Cuculus canorus (common cuckoo)
KEGG pathway cuca04520
Class: Cellular Processes > Cellular community - eukaryotes
